L-methionine biosynthesis via de novo pathway in Blastomyces gilchristii SLH14081

Class: Amino-acid biosynthesis. Proteins placed by automatic annotation (unreviewed entries).

Sub-pathway: L-homoserine from L-aspartate
Step 3 of 3: homoserine dehydrogenase (EC 1.1.1.3). Genes: BDBG_06271 (A0A179UTS0)
  L-homoserine + NADP(+) = L-aspartate 4-semialdehyde + NADPH + H(+) [RHEA:15761]

Not placed at a step:
Other members. Genes: BDBG_02605 (A0A179UIV1)
